Glycoside Hydrolase family GH81

CAZy family.
Mechanism: Inverting e
3D Structure Status: ( α / α ) 6 barrel
Catalytic Nucleophile/Base: Glu
Catalytic Proton Donor: Asp

Activities (name, then the residues and bonds around the reacting bond, then the reactant):
EC 3.2.1.39: glucan endo-b-1,3-glucosidase bDGlcp 1,3 bDGlcp 1,3 bDGlcp 1,3 bDGlcp H2O
Characterized enzymes:
β-1,3-glucanase (CtLam81A; Cthe_0660) (Lam81A), EC 3.2.1.39 - Acetivibrio thermocellus ATCC 27405; GenBank ABN51895.1; UniProt A3DD66; PDB 6FOP
β-1,3-glucanase / laminarinase (BhGH81; BhLam81A; BH0236) (Lam81A), EC 3.2.1.39 - Halalkalibacterium halodurans C-125; GenBank BAB03955.1; UniProt Q9KG76; PDB 5T49, 5T4A, 5T4C, 5T4G, 5UPI, 5UPM, 5UPN, 5UPO, 5V1W
endo-β-1,3-glucanase (PsLam81A), EC 3.2.1.39 - Paenibacillus sp. GKG; GenBank UYX46037.1
β-1,3-glucanase (Tfu_2130) (Lam81A), EC 3.2.1.39 - Thermobifida fusca YX; GenBank AAZ56163.1; UniProt Q47N06
endo-β-1,3-glucanase (EngL1;AfEngl1), EC 3.2.1.39 - Aspergillus fumigatus; GenBank AAF13033.2; UniProt Q9UVV0
endo-β-1,3-glucanase (EngA;AnEngA;AN0472.4;ANIA_00472), EC 3.2.1.39 - Aspergillus nidulans FGSC A4; GenBank CBF89420.1; UniProt C8VT57
endo-β-1,3-glucanase (Eng1;CaENG1), EC 3.2.1.39 - Candida albicans ATCC64385; GenBank CAB62581.1; UniProt Q9UR03
endo-β-1,3-glucanase (Eng2), EC 3.2.1.39 - Candida albicans ATCC64385; GenBank CAB62580.1; UniProt Q9UUY9
β-glucan-elicitor receptor / β-1,3-glucanase (Gbp; GmGbp), EC 3.2.1.39 - Glycine max; GenBank BAA11407.1; UniProt P93159, Q9FST0
endo-β-1,3-glucanase (Eng;Eng2;PcEng2), EC 3.2.1.39 - Pneumocystis carinii; GenBank AIU47328.1; UniProt A0A097PII4, B3VTS4, B5THH0
endo-β-1,3-glucanase (RmLam81A) (Lam81A), EC 3.2.1.39 - Rhizomucor miehei CAU432; GenBank AGV00786.1; UniProt A0A023I7E1, U5HK45; PDB 4K35, 4K3A, 5XBZ, 5XC2
endo-β-1,3-glucanase (Acf2; Eng2; SpEng2; YLR144c;L9634.4), EC 3.2.1.39 - Saccharomyces cerevisiae S288c; GenBank AAB82378.1; UniProt Q12168
endo-β-1,3-glucanase (Eng1;ScEng1;Dse4;YNR067c), EC 3.2.1.39 - Saccharomyces cerevisiae S288c; GenBank CAA96349.1; UniProt P53753
endo-β-1,3-glucanase (Eng1; SpEng1; SPAC821.09), EC 3.2.1.39 - Schizosaccharomyces pombe 972h-; GenBank CAK8726285.1; UniProt Q9UT45
endo-β-1,3-glucanase (Eng2; SpEng2; SPAC23D3.10c), EC 3.2.1.39 - Schizosaccharomyces pombe 972h-; GenBank CAA91245.1; UniProt Q09850
endo-β-1,3-glucanase (RmLam81A) (partial) (Lam81A), EC 3.2.1.39 - Rhizomucor miehei CAU432 550545166 4K35[A,B]
endo-β-1,3-glucanase (Eng1;SpEng1;SPAC821.09), EC 3.2.1.39 - Schizosaccharomyces pombe 972h-; GenBank CAB57443.1; UniProt Q9UT45